# Fatty acid elongation - Phocoena sinus (vaquita)
KEGG pathway psiu00062
Organism: Phocoena sinus (vaquita) (Eukaryotes > Animals > Mammals > Artiodactyla)
Derived from the reference map by orthology, which does not show that the pathway is active here.
Class: Metabolism > Lipid metabolism

Fatty acid elongation in mitochondria (module M00085, complete in this genome)
1. Acyl-CoA + Acetyl-CoA => 3-Oxoacyl-CoA. Acyl-CoA + Acetyl-CoA <=> CoA + 3-Oxoacyl-CoA (R00391, EC 2.3.1.16). Catalysed by acetyl-CoA acyltransferase 2: ACAA2 (116739273); acetyl-CoA acyltransferase: HADHB (116764789).
2. 3-Oxoacyl-CoA <=> (3S)-3-Hydroxyacyl-CoA. (3S)-3-Hydroxyacyl-CoA + NAD+ <=> 3-Oxoacyl-CoA + NADH + H+ (R01778, EC 1.1.1.211, 1.1.1.35). Catalysed by 3-hydroxyacyl-CoA dehydrogenase: HADH (116753892); enoyl-CoA hydratase / long-chain 3-hydroxyacyl-CoA dehydrogenase: HADHA (116764788).
3. (3S)-3-Hydroxyacyl-CoA <=> trans-2,3-Dehydroacyl-CoA. (3S)-3-Hydroxyacyl-CoA <=> trans-2,3-Dehydroacyl-CoA + H2O (R02685, EC 4.2.1.17). Catalysed by enoyl-CoA hydratase: ECHS1 (116741960); enoyl-CoA hydratase / long-chain 3-hydroxyacyl-CoA dehydrogenase: HADHA.
4. trans-2,3-Dehydroacyl-CoA => Acyl-CoA. Acyl-CoA + NADP+ <=> trans-2,3-Dehydroacyl-CoA + NADPH + H+ (R07162, EC 1.3.1.38). Catalysed by mitochondrial enoyl-[acyl-carrier protein] reductase / trans-2-enoyl-CoA reductase: MECR (116740232).
5. From the substrate of step 1: Butanoyl-CoA + Acetyl-CoA => 3-Oxohexanoyl-CoA. Acetyl-CoA + Butanoyl-CoA <=> CoA + 3-Oxohexanoyl-CoA (R01177, EC 2.3.1.16). Catalysed by acetyl-CoA acyltransferase 2: ACAA2; acetyl-CoA acyltransferase: HADHB.
6. 3-Oxohexanoyl-CoA <=> (S)-Hydroxyhexanoyl-CoA. (S)-Hydroxyhexanoyl-CoA + NAD+ <=> 3-Oxohexanoyl-CoA + NADH + H+ (R04748, EC 1.1.1.211, 1.1.1.35). Catalysed by 3-hydroxyacyl-CoA dehydrogenase: HADH; enoyl-CoA hydratase / long-chain 3-hydroxyacyl-CoA dehydrogenase: HADHA.
7. (S)-Hydroxyhexanoyl-CoA <=> trans-Hex-2-enoyl-CoA. (S)-Hydroxyhexanoyl-CoA <=> trans-Hex-2-enoyl-CoA + H2O (R04749, EC 4.2.1.17). Catalysed by enoyl-CoA hydratase: ECHS1; enoyl-CoA hydratase / long-chain 3-hydroxyacyl-CoA dehydrogenase: HADHA.
8. trans-Hex-2-enoyl-CoA => Hexanoyl-CoA. trans-Hex-2-enoyl-CoA + NADPH + H+ <=> Hexanoyl-CoA + NADP+ (R06985, EC 1.3.1.38). Catalysed by mitochondrial enoyl-[acyl-carrier protein] reductase / trans-2-enoyl-CoA reductase: MECR.
9. Hexanoyl-CoA + Acetyl-CoA => 3-Oxooctanoyl-CoA. Hexanoyl-CoA + Acetyl-CoA <=> CoA + 3-Oxooctanoyl-CoA (R04747, EC 2.3.1.16). Catalysed by acetyl-CoA acyltransferase 2: ACAA2; acetyl-CoA acyltransferase: HADHB.
10. 3-Oxooctanoyl-CoA <=> (S)-3-Hydroxyoctanoyl-CoA. (S)-3-Hydroxyoctanoyl-CoA + NAD+ <=> 3-Oxooctanoyl-CoA + NADH + H+ (R04745, EC 1.1.1.211, 1.1.1.35). Catalysed by 3-hydroxyacyl-CoA dehydrogenase: HADH; enoyl-CoA hydratase / long-chain 3-hydroxyacyl-CoA dehydrogenase: HADHA.
11. (S)-3-Hydroxyoctanoyl-CoA <=> trans-Oct-2-enoyl-CoA. (S)-3-Hydroxyoctanoyl-CoA <=> trans-Oct-2-enoyl-CoA + H2O (R04746, EC 4.2.1.17). Catalysed by enoyl-CoA hydratase: ECHS1; enoyl-CoA hydratase / long-chain 3-hydroxyacyl-CoA dehydrogenase: HADHA.
12. trans-Oct-2-enoyl-CoA => Octanoyl-CoA. Octanoyl-CoA + NADP+ <=> trans-Oct-2-enoyl-CoA + NADPH + H+ (R03776, EC 1.3.1.38). Catalysed by mitochondrial enoyl-[acyl-carrier protein] reductase / trans-2-enoyl-CoA reductase: MECR.
13. Octanoyl-CoA + Acetyl-CoA => 3-Oxodecanoyl-CoA. Octanoyl-CoA + Acetyl-CoA <=> CoA + 3-Oxodecanoyl-CoA (R03778, EC 2.3.1.16). Catalysed by acetyl-CoA acyltransferase 2: ACAA2; acetyl-CoA acyltransferase: HADHB.
14. 3-Oxodecanoyl-CoA <=> (S)-Hydroxydecanoyl-CoA. (S)-Hydroxydecanoyl-CoA + NAD+ <=> 3-Oxodecanoyl-CoA + NADH + H+ (R04743, EC 1.1.1.211, 1.1.1.35). Catalysed by 3-hydroxyacyl-CoA dehydrogenase: HADH; enoyl-CoA hydratase / long-chain 3-hydroxyacyl-CoA dehydrogenase: HADHA.
15. (S)-Hydroxydecanoyl-CoA <=> trans-Dec-2-enoyl-CoA. (S)-Hydroxydecanoyl-CoA <=> trans-Dec-2-enoyl-CoA + H2O (R04744, EC 4.2.1.17). Catalysed by enoyl-CoA hydratase: ECHS1; enoyl-CoA hydratase / long-chain 3-hydroxyacyl-CoA dehydrogenase: HADHA.
16. trans-Dec-2-enoyl-CoA => Decanoyl-CoA. Decanoyl-CoA + NADP+ <=> trans-Dec-2-enoyl-CoA + NADPH + H+ (R04753, EC 1.3.1.38). Catalysed by mitochondrial enoyl-[acyl-carrier protein] reductase / trans-2-enoyl-CoA reductase: MECR.
17. Decanoyl-CoA + Acetyl-CoA => 3-Oxododecanoyl-CoA. Decanoyl-CoA + Acetyl-CoA <=> CoA + 3-Oxododecanoyl-CoA (R04742, EC 2.3.1.16). Catalysed by acetyl-CoA acyltransferase 2: ACAA2; acetyl-CoA acyltransferase: HADHB.
18. 3-Oxododecanoyl-CoA <=> (S)-3-Hydroxydodecanoyl-CoA. (S)-3-Hydroxydodecanoyl-CoA + NAD+ <=> 3-Oxododecanoyl-CoA + NADH + H+ (R04741, EC 1.1.1.211, 1.1.1.35). Catalysed by 3-hydroxyacyl-CoA dehydrogenase: HADH; enoyl-CoA hydratase / long-chain 3-hydroxyacyl-CoA dehydrogenase: HADHA.
19. (S)-3-Hydroxydodecanoyl-CoA <=> 2-trans-Dodecenoyl-CoA. (S)-3-Hydroxydodecanoyl-CoA <=> 2-trans-Dodecenoyl-CoA + H2O (R04170, EC 4.2.1.17). Catalysed by enoyl-CoA hydratase: ECHS1; enoyl-CoA hydratase / long-chain 3-hydroxyacyl-CoA dehydrogenase: HADHA.
20. 2-trans-Dodecenoyl-CoA => Lauroyl-CoA. Lauroyl-CoA + NADP+ <=> 2-trans-Dodecenoyl-CoA + NADPH + H+ (R03856, EC 1.3.1.38). Catalysed by mitochondrial enoyl-[acyl-carrier protein] reductase / trans-2-enoyl-CoA reductase: MECR.
21. Lauroyl-CoA + Acetyl-CoA => 3-Oxotetradecanoyl-CoA. Lauroyl-CoA + Acetyl-CoA <=> CoA + 3-Oxotetradecanoyl-CoA (R03858, EC 2.3.1.16). Catalysed by acetyl-CoA acyltransferase 2: ACAA2; acetyl-CoA acyltransferase: HADHB.
22. 3-Oxotetradecanoyl-CoA <=> (S)-3-Hydroxytetradecanoyl-CoA. (S)-3-Hydroxytetradecanoyl-CoA + NAD+ <=> 3-Oxotetradecanoyl-CoA + NADH (R04739, EC 1.1.1.211, 1.1.1.35). Catalysed by 3-hydroxyacyl-CoA dehydrogenase: HADH; enoyl-CoA hydratase / long-chain 3-hydroxyacyl-CoA dehydrogenase: HADHA.
23. (S)-3-Hydroxytetradecanoyl-CoA <=> trans-Tetradec-2-enoyl-CoA. (S)-3-Hydroxytetradecanoyl-CoA <=> trans-Tetradec-2-enoyl-CoA + H2O (R04740, EC 4.2.1.17). Catalysed by enoyl-CoA hydratase: ECHS1; enoyl-CoA hydratase / long-chain 3-hydroxyacyl-CoA dehydrogenase: HADHA.
24. trans-Tetradec-2-enoyl-CoA => Tetradecanoyl-CoA. Tetradecanoyl-CoA + NADP+ <=> trans-Tetradec-2-enoyl-CoA + NADPH + H+ (R03989, EC 1.3.1.38). Catalysed by mitochondrial enoyl-[acyl-carrier protein] reductase / trans-2-enoyl-CoA reductase: MECR.
25. Tetradecanoyl-CoA + Acetyl-CoA => 3-Oxopalmitoyl-CoA. Tetradecanoyl-CoA + Acetyl-CoA <=> CoA + 3-Oxopalmitoyl-CoA (R03991, EC 2.3.1.16). Catalysed by acetyl-CoA acyltransferase 2: ACAA2; acetyl-CoA acyltransferase: HADHB.
26. 3-Oxopalmitoyl-CoA <=> (S)-3-Hydroxyhexadecanoyl-CoA. (S)-3-Hydroxyhexadecanoyl-CoA + NAD+ <=> 3-Oxopalmitoyl-CoA + NADH + H+ (R04737, EC 1.1.1.211, 1.1.1.35). Catalysed by 3-hydroxyacyl-CoA dehydrogenase: HADH; enoyl-CoA hydratase / long-chain 3-hydroxyacyl-CoA dehydrogenase: HADHA.
27. (S)-3-Hydroxyhexadecanoyl-CoA <=> trans-Hexadec-2-enoyl-CoA. (S)-3-Hydroxyhexadecanoyl-CoA <=> trans-Hexadec-2-enoyl-CoA + H2O (R04738, EC 4.2.1.17). Catalysed by enoyl-CoA hydratase: ECHS1; enoyl-CoA hydratase / long-chain 3-hydroxyacyl-CoA dehydrogenase: HADHA.
28. trans-Hexadec-2-enoyl-CoA => Palmitoyl-CoA. Palmitoyl-CoA + NADP+ <=> trans-Hexadec-2-enoyl-CoA + NADPH + H+ (R01278, EC 1.3.1.38). Catalysed by mitochondrial enoyl-[acyl-carrier protein] reductase / trans-2-enoyl-CoA reductase: MECR.

Further reactions
- Palmitoyl-CoA => Hexadecanoic acid. Palmitoyl-CoA + H2O <=> CoA + Hexadecanoic acid (R01274, EC 3.1.2.2, 3.1.2.22). Catalysed by acyl-coenzyme A thioesterase 1/2/4: ACOT4 (116749076), 116749791; palmitoyl-protein thioesterase: PPT1 (116743060), PPT2 (116762485); acyl-coenzyme A thioesterase 7: ACOT7 (116756150).
- Malonyl-CoA + Very-long-chain acyl-CoA => Very-long-chain 3-oxoacyl-CoA. Very-long-chain acyl-CoA + Malonyl-CoA <=> Very-long-chain 3-oxoacyl-CoA + CO2 + CoA (R10825, EC 2.3.1.199). Catalysed by elongation of very long chain fatty acids protein 6: ELOVL6 (116754336); elongation of very long chain fatty acids protein 2: ELOVL2 (116761514); elongation of very long chain fatty acids protein 5: ELOVL5 (116762088); elongation of very long chain fatty acids protein 1: ELOVL1 (116762821); elongation of very long chain fatty acids protein 3: ELOVL3 (116742006); elongation of very long chain fatty acids protein 4: ELOVL4 (116763741); elongation of very long chain fatty acids protein 7: ELOVL7 (116751760).
- Very-long-chain 3-oxoacyl-CoA => Very-long-chain (3R)-3-hydroxyacyl-CoA. Very-long-chain (3R)-3-hydroxyacyl-CoA + NADP+ <=> Very-long-chain 3-oxoacyl-CoA + NADPH + H+ (R10826, EC 1.1.1.330). Catalysed by 17beta-estradiol 17-dehydrogenase / very-long-chain 3-oxoacyl-CoA reductase: HSD17B12 (116757883).
- Very-long-chain (3R)-3-hydroxyacyl-CoA => Very-long-chain trans-2,3-dehydroacyl-CoA. Very-long-chain (3R)-3-hydroxyacyl-CoA <=> Very-long-chain trans-2,3-dehydroacyl-CoA + H2O (R10827, EC 4.2.1.134). Catalysed by very-long-chain (3R)-3-hydroxyacyl-CoA dehydratase: HACD3 (116749464), HACD1 (116749857), HACD2 (116753047), HACD4 (116756071).
- Very-long-chain trans-2,3-dehydroacyl-CoA => Long-chain acyl-CoA. Very-long-chain acyl-CoA + NADP+ <=> Very-long-chain trans-2,3-dehydroacyl-CoA + NADPH + H+ (R10828, EC 1.3.1.93). Catalysed by very-long-chain enoyl-CoA reductase: TECR (116751802).
- Long-chain acyl-CoA => Long-chain fatty acid. Long-chain acyl-CoA + H2O <=> Long-chain fatty acid + CoA (R09450, EC 3.1.2.2). Catalysed by acyl-coenzyme A thioesterase 1/2/4: ACOT4, 116749791; acyl-coenzyme A thioesterase THEM4: THEM4 (116739888); acyl-coenzyme A thioesterase 7: ACOT7; acyl-coenzyme A thioesterase THEM5: THEM5 (116763283); acyl-coenzyme A thioesterase MBLAC2: MBLAC2 (116752268).

Modules complete in this genome
- Fatty acid elongation in endoplasmic reticulum (M00415)
- Fatty acid elongation in mitochondria (M00085)
